Purine biosynthesis in Streptococcus pyogenes M1 GAS SF370

Genome GCF_000006785.2 (Bacilli); 15 of 20 orthologous groups present.

- PurF, Glutamine phosphoribosylpyrophosphate amidotransferase (COG0034; EC 2.4.2.14): SPY_RS00245 (WP_010921773.1, 484 aa)
- PurD, Phosphoribosylamine-glycine ligase (COG0151; EC 6.3.4.13): SPY_RS00270 (WP_010921777.1, 421 aa)
- PurN, Folate-dependent phosphoribosylglycinamide formyltransferase (COG0299; EC 2.1.2.2): SPY_RS00255 (WP_010921775.1, 184 aa)
- PurL1, Phosphoribosylformylglycinamidine (FGAM) synthase, synthetase domain (COG0046; EC 6.3.5.3): SPY_RS00240 (WP_015055883.1, 1241 aa)
- PurL2, Phosphoribosylformylglycinamidine (FGAM) synthase, glutamine amidotransferase domain (COG0047; EC 6.3.5.3): SPY_RS00240 (WP_015055883.1, 1241 aa)
- PurM, Phosphoribosylaminoimidazole (AIR) synthetase (COG0150; EC 6.3.3.1): SPY_RS00250 (WP_010921774.1, 340 aa)
- PurK, Phosphoribosylaminoimidazole carboxylase (NCAIR synthetase) (COG0026; EC 6.3.4.18): SPY_RS00280 (WP_015055885.1, 357 aa)
- PurE, Phosphoribosylcarboxyaminoimidazole (NCAIR) mutase (COG0041; EC 5.4.99.18): SPY_RS00275 (WP_002987716.1, 163 aa)
- PurC, Phosphoribosylaminoimidazole-succinocarboxamide (SAICAR) synthase (COG0152; EC 6.3.2.6): SPY_RS00235 (WP_015055882.1, 234 aa)
- PurB, Adenylosuccinate lyase (COG0015; EC 4.3.2.2): SPY_RS00290 (WP_010921780.1, 430 aa)
- PurH, Phosphoribosylaminoimidazolecarboxamide formyltransferase (AICAR transformylase) (COG0138; EC 2.1.2.3): SPY_RS00260 (WP_011285343.1, 515 aa)
- PurA, Adenylosuccinate synthase (COG0104; EC 6.3.4.4): SPY_RS00860 (WP_010921827.1, 430 aa)
- GuaB, IMP dehydrogenase/GMP reductase (COG0516; EC 1.1.1.205): SPY_RS04750 (WP_010922299.1, 327 aa), SPY_RS09115 (WP_002991454.1, 493 aa)
- GuaA1, GMP synthase, glutamine amidotransferase domain (COG0518; EC 6.3.5.2): SPY_RS05035 (WP_009880616.1, 520 aa)
- GuaA2, GMP synthase, PP-ATPase domain/subunit (COG0519; EC 6.3.5.2): SPY_RS05035 (WP_009880616.1, 520 aa)
Not found in this genome: PurT (COG0027), PurU (COG0788), PurS (COG1828), PurP (COG1759), PurO (COG3363)
